EMBL GEMs Aeribacillus pallidus 8m3: Coenzymes and prosthetic groups
Organism: Aeribacillus pallidus 8m3
5 reactions and 5 genes.
The model file names no subsystems; reactions are grouped by the subsystem or pathway that their identifiers have in BiGG, VMH, KEGG or MetaCyc, so a group may be only a fragment of its pathway.

1. 4 amino 5 hydroxymethyl 2 methylpyrimidine synthetase
   5-amino-1-(5-phospho-D-ribosyl)imidazole + H2O => 4-Amino-5-hydroxymethyl-2-methylpyrimidine + Glycolaldehyde + 0.5 O2 + Phosphate  (cytosol)
   Genes: WP_063388035.1

2. Biotin synthase, EC 2.8.1.6
   Dethiobiotin + 2 Sulfur => Biotin + H+ + Hydrogen sulfide  (cytosol)
   Genes: WP_063389687.1

3. Uroporphyrinogen methyltransferase, EC 2.1.1.107
   2 S-Adenosyl-L-methionine + Uroporphyrinogen III => 2 S-Adenosyl-L-homocysteine + 2 H+ + Dihydrosirohydrochlorin  (cytosol)
   Genes: WP_063388290.1

4. Sirohydrochlorin dehydrogenase  NAD, EC 1.3.1.76
   Nicotinamide adenine dinucleotide + Dihydrosirohydrochlorin => H+ + Nicotinamide adenine dinucleotide - reduced + Sirohydrochlorin  (cytosol)
   Genes: WP_082830220.1

5. Sirohydrochlorin ferrochetalase, EC 4.99.1.4
   Fe2+ + Sirohydrochlorin => 2 H+ + Siroheme  (cytosol)
   Genes: WP_063388289.1